A KEGG organism pathway
Organism: Methanococcoides methylutens (Prokaryotes > Archaea > Methanobacteriota > Methanococcoides)
Projected from a reference pathway through KEGG orthologs, so not all of it need apply to this organism.

Reactions:
- L-Aspartate => 4-Phospho-L-aspartate. ATP + L-Aspartate <=> ADP + 4-Phospho-L-aspartate (R00480, EC 2.7.2.4). Catalysed by aspartate kinase: MCMEM_0209.
- Sulfate => Adenylyl sulfate. ATP + Sulfate <=> Diphosphate + Adenylyl sulfate (R00529, EC 2.7.7.4). Catalysed by sulfate adenylyltransferase subunit 1: MCMEM_0680; sulfate adenylyltransferase subunit 2: MCMEM_0679.
- Pyruvate + L-Aspartate 4-semialdehyde => (2S,4S)-4-Hydroxy-2,3,4,5-tetrahydrodipicolinate. L-Aspartate 4-semialdehyde + Pyruvate <=> (2S,4S)-4-Hydroxy-2,3,4,5-tetrahydrodipicolinate + H2O (R10147, EC 4.3.3.7). Catalysed by 4-hydroxy-tetrahydrodipicolinate synthase: MCMEM_0650.
- (2S,4S)-4-Hydroxy-2,3,4,5-tetrahydrodipicolinate => 2,3,4,5-Tetrahydrodipicolinate. 2,3,4,5-Tetrahydrodipicolinate + NAD+ + H2O <=> (2S,4S)-4-Hydroxy-2,3,4,5-tetrahydrodipicolinate + NADH + H+ (R04198, EC 1.17.1.8). Catalysed by 4-hydroxy-tetrahydrodipicolinate reductase: MCMEM_0649.
- (2S,4S)-4-Hydroxy-2,3,4,5-tetrahydrodipicolinate => 2,3,4,5-Tetrahydrodipicolinate. 2,3,4,5-Tetrahydrodipicolinate + NADP+ + H2O <=> (2S,4S)-4-Hydroxy-2,3,4,5-tetrahydrodipicolinate + NADPH + H+ (R04199, EC 1.17.1.8). Catalysed by 4-hydroxy-tetrahydrodipicolinate reductase: MCMEM_0649.

Other genes on the map:
- MCMEM_0146: Aspartate-semialdehyde dehydrogenase [K00133; EC 1.2.1.11]

Compounds on the reference map, across all species:
S-Adenosyl-L-methionine; Pyruvate; L-Aspartate; Sulfate; L-Arginine; L-Serine; L-Tyrosine; L-Threonine; Adenylyl sulfate; L-Aspartate 4-semialdehyde; Isonocardicin A; 3-(4-Hydroxyphenyl)pyruvate; Nocardicin E; Nocardicin A; 4-Phospho-L-aspartate; (S)-4-Hydroxymandelate; 4-Hydroxyphenylglyoxylate; 2,3,4,5-Tetrahydrodipicolinate; N-Acetyl-L-2-amino-6-oxopimelate; L-4-Hydroxyphenylglycine; SQ 26180; Nocardicin C; Isonocardicin C; Nocardicin G; (2S,4S)-4-Hydroxy-2,3,4,5-tetrahydrodipicolinate; C20911; C20912; C20913; C20914; C20915; C20916; Tabtoxin; Tabtoxinine-beta-lactam; Isotabtoxin; Tabtoxinine-delta-lactam; N1-Acetyl-tabtoxinine-beta-lactam; Sulfazecin; MM 42842; 3alpha-Hydroxy-3-aminoacylmonobactamic acid

The pathway described above: Monobactam biosynthesis - Methanococcoides methylutens
KEGG pathway mmet00261
Class: Metabolism > Biosynthesis of other secondary metabolites

Monobactams are beta-lactam antibiotics containing a monocyclic beta-lactam nucleus, which is structurally different from penicillin and cephalosporin core structures with another fused ring. This diagram shows biosynthesis of nocardicin A, a naturally occurring monobactam, via the pentapeptide formed by condensation of L-4-hydroxyphenylglycine (L-pHPG), L-arginine and L-serine. Other naturally occurring monobactams are also shown but the biosynthetic pathway is not yet fully characterized. Sulfazecin and other 3-aminomonobactamic acid derivatives are derived from serine or threonine, and tabtoxinine-beta-lactam is a phytotoxin. Aztreonam, a synthetic monobactam originally isolated as SQ 26,180 from Chromobacterium violaceum, is the first clinically used monobactam.

Related pathways:
- Alanine, aspartate and glutamate metabolism; Glycine, serine and threonine metabolism; Lysine biosynthesis; Phenylalanine, tyrosine and tryptophan biosynthesis
